Acetyl-CoA biosynthesis in Bifidobacterium tsurumiense

Class: Metabolic intermediate biosynthesis. Proteins placed by automatic annotation (unreviewed entries).

Sub-pathway: acetyl-CoA from acetate
Step 1 of 2: acetate kinase (EC 2.7.2.1). Genes: ackA (BITS_1061, A0A087EDS2)
  acetate + ATP = acetyl phosphate + ADP [RHEA:11352]
